CTP biosynthesis via de novo pathway in Pedobacter soli

Class: Pyrimidine metabolism. Proteins placed by automatic annotation (unreviewed entries).

Sub-pathway: UDP from UMP (UMPK route)
Step 1 of 1: UMP kinase (EC 2.7.4.22). Genes: pyrH (SAMN04488024_10256, A0A1G6LLC8)
  UMP + ATP = UDP + ADP [RHEA:24400]

Sub-pathway: CTP from UDP
Step 2 of 2: CTP synthase (glutamine hydrolyzing) (EC 6.3.4.2). Genes: pyrG (SAMN04488024_104244, A0A1G6SGT1)
  UTP + L-glutamine + ATP + H2O = CTP + L-glutamate + ADP + phosphate + 2 H(+) [RHEA:26426]
  UTP + NH4(+) + ATP = CTP + ADP + phosphate + 2 H(+) [RHEA:16597]
  L-glutamine + H2O = L-glutamate + NH4(+) [RHEA:15889]
